Carbohydrate metabolism > sucrose metabolism > degradation > fructose kinase
Triticum dicoccoides, MapMan bin assignment (PLAZA 5.0)

Identifier: 3.1.4.4
Parent bin: Carbohydrate metabolism > sucrose metabolism > degradation

Genes assigned to this bin (13):
- LOC119269893 (fructokinase-1-like)
- LOC119298339 (fructokinase-2-like)
- LOC119306633 (fructokinase-2-like)
- LOC119306634 (fructokinase-2-like)
- LOC119311004 (fructokinase-1)
- LOC119328114 (fructokinase-2)
- LOC119329066 (probable fructokinase-6, chloroplastic)
- LOC119335163 (fructokinase-2-like)
- LOC119336842 (probable fructokinase-6, chloroplastic)
- TRIDC3BG063940
- TRIDC5AG042910
- TRIDC5AG068960
- TRIDC5BG074420
